D-ribose degradation in Columba livia

Class: Carbohydrate metabolism. Proteins placed by automatic annotation (unreviewed entries).

Sub-pathway: D-ribose 5-phosphate from beta-D-ribopyranose
Step 2 of 2: ribokinase (EC 2.7.1.15). Genes: RBKS (A306_00008772, A0A2I0MAM3)
  D-ribose + ATP = D-ribose 5-phosphate + ADP + H(+) [RHEA:13697]
